Pathway: Folate transport and metabolism - Larimichthys crocea (large yellow croaker)
KEGG pathway lco04981
Organism: Larimichthys crocea (large yellow croaker) (Eukaryotes > Animals > Fishes > other Teleostei)
The steps and any description are KEGG's general ones. This genome's genes are matched to them by orthology.
Class: Organismal Systems > Digestive system

[Genes]
dhfr (104926568): dihydrofolate reductase [K00287; EC 1.5.1.3]
zgc:153031 (104935267): dihydrofolate reductase [K00287; EC 1.5.1.3]
mthfd1b (104924805): C-1-tetrahydrofolate synthase, cytoplasmic [K00288; EC 1.5.1.5, 3.5.4.9, 6.3.4.3]
104921205: betaine--homocysteine S-methyltransferase 1 isoform X1 [K00544; EC 2.1.1.5]
104921289: betaine--homocysteine S-methyltransferase 1 [K00544; EC 2.1.1.5]
104930138: betaine--homocysteine S-methyltransferase 1 [K00544; EC 2.1.1.5]
104930139: betaine--homocysteine S-methyltransferase 1 [K00544; EC 2.1.1.5]
bhmt (104936284): betaine--homocysteine S-methyltransferase 1 [K00544; EC 2.1.1.5]
zgc:172121 (104936822): homocysteine S-methyltransferase 1 [K00547; EC 2.1.1.10]
mtr (104924322): methionine synthase [K00548; EC 2.1.1.13]
tyms (104929557): thymidylate synthase [K00560; EC 2.1.1.45]
shmt2 (104919978): serine hydroxymethyltransferase, mitochondrial [K00600; EC 2.1.2.1]
104926427: serine hydroxymethyltransferase, mitochondrial [K00600; EC 2.1.2.1]
shmt1 (104932070): serine hydroxymethyltransferase, cytosolic [K00600; EC 2.1.2.1]
fpgs (104926261): folylpolyglutamate synthase, mitochondrial [K01930; EC 6.3.2.17]
mthfs (104937984): 5-formyltetrahydrofolate cyclo-ligase [K01934; EC 6.3.3.2]
104937429: LOW QUALITY PROTEIN: multidrug resistance-associated protein 1-like [K05665; EC 7.6.2.3]
abcc1 (104938639): multidrug resistance-associated protein 1-like [K05665; EC 7.6.2.3]
abcc2 (104929866): ATP-binding cassette, subfamily C (CFTR/MRP), member 2 [K05666]
abcc3 (104924914): ATP-binding cassette, subfamily C (CFTR/MRP), member 3 [K05667]
wu:fb13g09 (104925362): ATP-binding cassette, subfamily C (CFTR/MRP), member 5 [K05668]
abcc5 (104934185): ATP-binding cassette, subfamily C (CFTR/MRP), member 5 [K05668]
104922696: multidrug resistance-associated protein 4 [K05673]
abcg2b (104921204): ATP-binding cassette sub-family G member 2 isoform X1 [K05681]
abcg2d (104937133): ATP-binding cassette sub-family G member 2 [K05681]
104938101: ATP-binding cassette sub-family G member 2 isoform X1 [K05681]
slc22a6l (104936497): MFS transporter, OCT family, solute carrier family 22 (organic anion transporter), member 6 [K08203]
folr (104920128): folate receptor beta [K13649]
rtbdn (104932220): riboflavin-binding protein [K13649]
slco2b1 (109140371): solute carrier organic anion transporter family, member 2B [K14352]
slc19a1 (104935052): solute carrier family 19 (folate transporter), member 1 [K14609]
slc46a1 (104922850): MFS transporter, PCFT/HCP family, solute carrier family 46 (folate transporter), member 1 [K14613]
mthfr (104936586): methylenetetrahydrofolate reductase [K25004; EC 1.5.1.53]
